Thyroid hormone signaling pathway - Canis lupus familiaris (dog)
KEGG pathway cfa04919
Organism: Canis lupus familiaris (dog) (Eukaryotes > Animals > Mammals > Carnivora)
The steps and any description are KEGG's general ones. This genome's genes are matched to them by orthology.
Class: Organismal Systems > Endocrine system

The thyroid hormones (THs) are important regulators of growth, development and metabolism. The action of TH is mainly mediated by T3 (3,5,3'-triiodo-L-thyronine). Thyroid hormones, L-thyroxine (T4) and T3 enter the cell through transporter proteins. Although the major form of TH in the blood is T4, it is converted to the more active hormone T3 within cells. T3 binds to nuclear thyroid hormone receptors (TRs), which functions as a ligand-dependent transcription factor and controls the expression of target genes (genomic action). Nongenomic mechanisms of action is initiated at the integrin receptor. The plasma membrane alpha(v)beta(3)-integrin has distinct binding sites for T3 and T4. One binding site binds only T3 and activates the phosphatidylinositol 3-kinase (PI3K) pathway. The other binding site binds both T3 and T4 and activates the ERK1/2 MAP kinase pathway.

Interactions and regulation (reference wiring, genes placed by orthology):
* Key: -> activation, -| inhibition, => induced expression, =| repressed expression, --- binding, -+- dissociation, ..> indirect effect, -/- lost interaction, ... state change.
* Triiodothyronine -> the complex of ITGB3 + ITGAV
* the complex of ITGB3 + ITGAV -> PLCB2 group (PLCB2, PLCB3, PLCB4, PLCB1, PLCD4, PLCD1, PLCD3, PLCE1, PLCG1, PLCG2, PLCZ1); HRAS/KRAS/NRAS (indirect effect)
* HRAS/KRAS/NRAS -> RAF1
* RAF1 -> MAP2K1/MAP2K2 (phosphorylation)
* MAP2K1/MAP2K2 -> MAPK3/MAPK1 (phosphorylation)
* MAPK3/MAPK1 -> STAT1; TP53; ESR1; THRB (phosphorylation)
* MAPK3/MAPK1 -> ATP1A1 group (ATP1A1, ATP1A2, ATP1A3, ATP1B1, ATP1B3, ATP1B4, ATP1B2, FXYD2)
* PLCB2 group -> D-myo-Inositol 1,4,5-trisphosphate; Diacylglycerol
* Diacylglycerol -> PRKCG/PRKCB/PRKCA
* PRKCG/PRKCB/PRKCA -> MAPK3/MAPK1 (indirect effect)
* PRKCG/PRKCB/PRKCA -> SLC9A1 (phosphorylation)
* 3',5'-Cyclic AMP -> PRKACA/PRKACB
* PRKACA/PRKACB -> MAP2K1/MAP2K2
* the complex of NCOR1 + SIN3A + HDAC2/HDAC1/HDAC3 --- the complex of THRA/THRB + RXRA/RXRB/RXRG
* Triiodothyronine --- THRA/THRB
* Thyroxine -> the complex of ITGB3 + ITGAV
* Calcium cation -> PRKCG/PRKCB/PRKCA
* the complex of KAT2B/KAT2A + NCOA1/NCOA2/NCOA3 + EP300/CREBBP --- the complex of THRA/THRB + RXRA/RXRB/RXRG
* the complex of MED4 group (MED4, MED12L, MED12, MED13L, MED13, MED14, MED16, MED17, MED24, MED27, MED30, 611719 [MED4]) + MED1 + MED4 group --- the complex of THRA/THRB + RXRA/RXRB/RXRG
* Triiodothyronine -> the complex of ITGB3 + ITGAV
* the complex of ITGB3 + ITGAV -> SRC
* SRC -> PIK3CB group (PIK3CB, PIK3CG, PIK3CA, PIK3CD, PIK3R1, PIK3R2, PIK3R5, 100856339 [PIK3R1_2_3]) (phosphorylation)
* PIK3CB group -> ATP1A1 group (indirect effect)
* PIK3CB group -> Phosphatidylinositol-3,4,5-trisphosphate
* PIK3CB group -> THRA
* PIK3CB group => RCAN2; HIF1A (indirect effect)
* Phosphatidylinositol-3,4,5-trisphosphate -> AKT3/AKT2/AKT1
* AKT3/AKT2/AKT1 -> MDM2; TBC1D4; PFKFB2 (phosphorylation)
* AKT3/AKT2/AKT1 -| GSK3B; TSC2; BAD; FOXO1; CASP9 (phosphorylation)
* TSC2 -| RHEB
* RHEB -> MTOR
* GSK3B -| CTNNB1 (phosphorylation)
* MDM2 -| TP53
* HIF1A => SLC2A1; PFKM/PFKP/PFKL
* THRB => CCND1; GATA4; RCAN1; HIF1A; MYC; MYH7; ATP2A2/ATP2A1/ATP2A3; PLN; WNT4; CTNNB1
* Triiodothyronine --- THRB; THRA
* THRB -> PIK3CB group
* PDPK1 -> AKT3/AKT2/AKT1
* THRA => MYH7; ATP2A2/ATP2A1/ATP2A3; PLN; WNT4; CTNNB1; NOTCH1 group (NOTCH1, NOTCH2, NOTCH3, NOTCH4); BMP4
* Thyroxine --- THRA
* THRA -> ACTB/ACTG1

Genes:
* WNT4 (612367): protein Wnt-4 isoform X1 [K00408]
* PFKM (403849): ATP-dependent 6-phosphofructokinase, muscle type isoform X7 [K00850; EC 2.7.1.11]
* PFKP (478019): ATP-dependent 6-phosphofructokinase, platelet type isoform X1 [K00850; EC 2.7.1.11]
* PFKL (487797): ATP-dependent 6-phosphofructokinase, liver type isoform X2 [K00850; EC 2.7.1.11]
* PIK3CB (477085): phosphatidylinositol 4,5-bisphosphate 3-kinase catalytic subunit beta isoform [K00922; EC 2.7.1.153]
* PIK3CG (483266): phosphatidylinositol 4,5-bisphosphate 3-kinase catalytic subunit gamma isoform isoform X2 [K00922; EC 2.7.1.153]
* PIK3CA (488084): phosphatidylinositol 4,5-bisphosphate 3-kinase catalytic subunit alpha isoform [K00922; EC 2.7.1.153]
* PIK3CD (489644): phosphatidylinositol 4,5-bisphosphate 3-kinase catalytic subunit delta isoform isoform X3 [K00922; EC 2.7.1.153]
* PLCG1 (485874): 1-phosphatidylinositol 4,5-bisphosphate phosphodiesterase gamma-1 isoform X1 [K01116; EC 3.1.4.11]
* FXYD2 (608594): sodium/potassium-transporting ATPase subunit gamma [K01538]
* ATP1A1 (403992): sodium/potassium-transporting ATPase subunit alpha-1 [K01539; EC 7.2.2.13]
* ATP1A2 (488636): sodium/potassium-transporting ATPase subunit alpha-2 isoform X3 [K01539; EC 7.2.2.13]
* ATP1A3 (612463): sodium/potassium-transporting ATPase subunit alpha-3 isoform X1 [K01539; EC 7.2.2.13]
* ATP1B1 (403966): sodium/potassium-transporting ATPase subunit beta-1 [K01540]
* ATP1B3 (477098): sodium/potassium-transporting ATPase subunit beta-3 [K01540]
* ATP1B4 (481036): protein ATP1B4 isoform X2 [K01540]
* ATP1B2 (489479): sodium/potassium-transporting ATPase subunit beta-2 isoform X2 [K01540]
* DIO1 (403635): type I iodothyronine deiodinase [K01562; EC 1.21.99.4]
* CTNNB1 (477032): catenin beta-1 [K02105]
* BAD (483763): bcl2-associated agonist of cell death [K02158]
* NOTCH1 (480676): neurogenic locus notch homolog protein 1 [K02599]
* 100856339: phosphatidylinositol 3-kinase regulatory subunit gamma isoform X1 [K02649]
* PIK3R1 (487235): phosphatidylinositol 3-kinase regulatory subunit alpha isoform X1 [K02649]
* PIK3R2 (609956): phosphatidylinositol 3-kinase regulatory subunit beta [K02649]
* PIK3R5 (612805): phosphoinositide 3-kinase regulatory subunit 5 isoform X1 [K02649]
* PRKCG (484316): protein kinase C, gamma [K02677; EC 2.7.11.13]
* PRKCB (489968): protein kinase C beta type isoform X1 [K02677, K19662; EC 2.7.11.13, 2.7.11.13]
* PRKCA (490904): protein kinase C alpha type isoform X1 [K02677; EC 2.7.11.13]
* HRAS (403735): GTPase HRas isoform 1 [K02833]
* GSK3B (478575): glycogen synthase kinase-3 beta isoform X13 [K03083; EC 2.7.11.26]
* PRKACA (403556): cAMP-dependent protein kinase catalytic subunit alpha [K04345; EC 2.7.11.11]
* PRKACB (479975): cAMP-dependent protein kinase catalytic subunit beta isoform X2 [K04345; EC 2.7.11.11]
* RAF1 (484648): RAF proto-oncogene serine/threonine-protein kinase isoform X1 [K04366; EC 2.7.11.1]
* MAP2K1 (478347): dual specificity mitogen-activated protein kinase kinase 1 [K04368; EC 2.7.12.2]
* MAP2K2 (611939): dual specificity mitogen-activated protein kinase kinase 2 [K04369; EC 2.7.12.2]
* MAPK3 (100855877): mitogen-activated protein kinase 3 [K04371; EC 2.7.11.24]
* MAPK1 (477575): mitogen-activated protein kinase 1 [K04371; EC 2.7.11.24]
* MAPK3 (479790): mitogen-activated protein kinase 3 [K04371; EC 2.7.11.24]
* MYC (403924): myc proto-oncogene protein [K04377]
* CASP9 (487432): caspase-9 [K04399; EC 3.4.22.62]
* TP53 (403869): cellular tumor antigen p53 [K04451]
* AKT3 (442964): RAC-gamma serine/threonine-protein kinase isoform X8 [K04456; EC 2.7.11.1]
* AKT2 (449021): RAC-beta serine/threonine-protein kinase [K04456; EC 2.7.11.1]
* AKT1 (490878): RAC-alpha serine/threonine-protein kinase [K04456; EC 2.7.11.1]
* EP300 (100684945): histone acetyltransferase p300 isoform X1 [K04498; EC 2.3.1.48]
* CREBBP (479866): CREB-binding protein isoform X8 [K04498; EC 2.3.1.48]
* CCND1 (449028): G1/S-specific cyclin-D1 [K04503]
* NCOR1 (479515): nuclear receptor corepressor 1 isoform X10 [K04650]
* BMP4 (490695): bone morphogenetic protein 4 precursor [K04662]
* THRA (403601): thyroid hormone receptor alpha [K05547]
* ACTB (403580): actin, cytoplasmic 1 [K05692]
* ACTG1 (442937): actin, gamma 1 [K05692]
* ACTG1 (475923): actin, cytoplasmic 2 [K05692]
* SRC (485864): proto-oncogene tyrosine-protein kinase Src isoform X1 [K05704; EC 2.7.10.2]
* SLC9A1 (478171): sodium/hydrogen exchanger 1 [K05742]
* PLN (414755): cardiac phospholamban [K05852]
* ATP2A2 (403878): sarcoplasmic/endoplasmic reticulum calcium ATPase 2 [K05853; EC 7.2.2.10]
* ATP2A1 (479797): sarcoplasmic/endoplasmic reticulum calcium ATPase 1 isoform X1 [K05853; EC 7.2.2.10]
* ATP2A3 (491437): sarcoplasmic/endoplasmic reticulum calcium ATPase 3 isoform X1 [K05853; EC 7.2.2.10]
* PLCD4 (478910): phospholipase C delta 4 [K05857; EC 3.1.4.11]
* PLCD1 (485586): phospholipase C delta 1 [K05857; EC 3.1.4.11]
* PLCD3 (490929): phospholipase C delta 3 [K05857; EC 3.1.4.11]
* PLCB2 (100856190): 1-phosphatidylinositol 4,5-bisphosphate phosphodiesterase beta-2 isoform X1 [K05858; EC 3.1.4.11]
* PLCB3 (476034): 1-phosphatidylinositol 4,5-bisphosphate phosphodiesterase beta-3 isoform X2 [K05858; EC 3.1.4.11]
* PLCB4 (477160): 1-phosphatidylinositol 4,5-bisphosphate phosphodiesterase beta-4 isoform X1 [K05858; EC 3.1.4.11]
* PLCB1 (485773): 1-phosphatidylinositol 4,5-bisphosphate phosphodiesterase beta-1 isoform X1 [K05858; EC 3.1.4.11]
* PLCG2 (489692): 1-phosphatidylinositol 4,5-bisphosphate phosphodiesterase gamma-2 [K05859; EC 3.1.4.11]
* PLCE1 (486808): 1-phosphatidylinositol 4,5-bisphosphate phosphodiesterase epsilon-1 [K05860; EC 3.1.4.11]
* PLCZ1 (486657): phospholipase C zeta 1 [K05861; EC 3.1.4.11]
* KAT2B (477052): histone acetyltransferase KAT2B isoform X1 [K06062; EC 2.3.1.48]
* KAT2A (490971): histone acetyltransferase KAT2A isoform X1 [K06062; EC 2.3.1.48]
* HDAC2 (475035): histone deacetylase 2 isoform X1 [K06067; EC 3.5.1.98]
* HDAC1 (487309): histone deacetylase 1 isoform X1 [K06067; EC 3.5.1.98]
* PDPK1 (479875): 3-phosphoinositide-dependent protein kinase 1 isoform X3 [K06276; EC 2.7.11.1]
* ITGAV (488437): integrin alpha-V isoform X5 [K06487]
* ITGB3 (403788): integrin beta-3 precursor [K06493]
* MDM2 (403693): E3 ubiquitin-protein ligase Mdm2 [K06643; EC 2.3.2.27]
* FOXO1 (477295): forkhead box protein O1 [K07201]
* MTOR (478232): serine/threonine-protein kinase mTOR isoform X5 [K07203; EC 2.7.11.1]
* TSC2 (479883): tuberin isoform X1 [K07207]
* RHEB (475545): GTP-binding protein Rheb isoform X2 [K07208]
* SLC2A1 (482437): solute carrier family 2, facilitated glucose transporter member 1 [K07299]
* DIO3 (612596): thyroxine 5-deiodinase [K07754; EC 1.21.99.3]
* KRAS (403871): GTPase KRas isoform X1 [K07827]
* NRAS (403872): GTPase NRas [K07828]
* SLC16A10 (612335): monocarboxylate transporter 10 isoform X2 [K08187]
* SLC16A2 (491964): monocarboxylate transporter 8 [K08231]
* HIF1A (480348): hypoxia-inducible factor 1-alpha [K08268]
* THRB (403599): thyroid hormone receptor beta isoform X2 [K08362]
* RXRA (491278): retinoic acid receptor RXR-alpha isoform X1 [K08524]
* RXRB (481735): retinoic acid receptor RXR-beta isoform X1 [K08525]
* RXRG (478989): retinoic acid receptor RXR-gamma isoform X1 [K08526]
* ESR1 (403640): estrogen receptor [K08550]
* SLCO1C1 (609603): solute carrier organic anion transporter family member 1C1 isoform X2 [K08747]
* NCOA1 (475684): nuclear receptor coactivator 1 isoform X1 [K09101; EC 2.3.1.48]
* GATA4 (486079): transcription factor GATA-4 [K09183]
* STAT1 (488449): signal transducer and activator of transcription 1-alpha/beta [K11220]
* NCOA2 (486989): nuclear receptor coactivator 2 isoform X1 [K11255]
* NCOA3 (119865679): nuclear receptor coactivator 3 isoform X1 [K11256; EC 2.3.1.48]
* HDAC3 (478040): histone deacetylase 3 isoform X2 [K11404; EC 3.5.1.98]
* SIN3A (478372): paired amphipathic helix protein Sin3a [K11644]
* MED17 (476769): mediator of RNA polymerase II transcription subunit 17 [K15133]
* MED30 (482023): mediator of RNA polymerase II transcription subunit 30 [K15143]
* MED1 (480533): mediator of RNA polymerase II transcription subunit 1 [K15144]
* MED4 (476917): mediator of RNA polymerase II transcription subunit 4 isoform X1 [K15146]
* 611719: LOW QUALITY PROTEIN: mediator of RNA polymerase II transcription subunit 4-like [K15146]
* MED14 (480884): mediator of RNA polymerase II transcription subunit 14 isoform X2 [K15156]
* MED16 (485094): mediator of RNA polymerase II transcription subunit 16 [K15159]
* MED12L (100683791): mediator of RNA polymerase II transcription subunit 12-like protein isoform X1 [K15162]
* MED12 (100855688): mediator of RNA polymerase II transcription subunit 12 isoform X31 [K15162]
* MED13L (477496): mediator of RNA polymerase II transcription subunit 13-like isoform X1 [K15164]
* MED13 (480582): mediator of RNA polymerase II transcription subunit 13 isoform X1 [K15164]
* MED24 (480529): mediator of RNA polymerase II transcription subunit 24 isoform X1 [K15167]
* MED27 (612800): mediator of RNA polymerase II transcription subunit 27 isoform X2 [K15170]
* MYH7 (403807): myosin-7 [K17751]
* RCAN1 (607887): calcipressin-1 isoform X3 [K17901]
* TBC1D4 (485494): TBC1 domain family member 4 isoform X15 [K17902]
* RCAN2 (609864): calcipressin-2 [K17903]
* DIO2 (490813): type II iodothyronine deiodinase [K17904; EC 1.21.99.4]
* PFKFB2 (480011): 6-phosphofructo-2-kinase/fructose-2, 6-bisphosphatase 2 isoform X1 [K19029; EC 2.7.1.105, 3.1.3.46]
* PRKCG (100855828): protein kinase C gamma type [K19663; EC 2.7.11.13]
* NOTCH2 (483148): neurogenic locus notch homolog protein 2 isoform X1 [K20994]
* NOTCH3 (610439): neurogenic locus notch homolog protein 3 [K20995]
* NOTCH4 (481726): neurogenic locus notch homolog protein 4 isoform X1 [K20996]
